One subsystem of Hypericibacter-adhaerens (paromita98/RECONSTRUCTION-OF-GENOME-SCALE-METABOLIC-MODEL), a genome-scale metabolic model of Hypericibacter adhaerens: 57 reactions and 16 genes.

- H+ + NADH + (2E)-Dodecenoyl-[acp] -> NAD + Dodecanoyl-ACP in the cytosol. Dodecanoyl-[acyl-carrier protein]:malonyl-CoA C-acyltransferase(decarboxylating, oxoacyl- and enoyl-reducing) (EC 2.3.1.86), encoded by NZ_CP042582_1_1697096_1695576 or NZ_CP042582_1_1995473_1993839 or NZ_CP042582_1_2421667_2423262 or NZ_CP042582_1_289610_288066 or NZ_CP042582_1_3287269_3285674 or NZ_CP042582_1_4193535_4194311 or NZ_CP042582_1_4995552_4996958 or NZ_CP042582_1_5306979_5308640 or NZ_CP042582_1_5761636_5760167 or NZ_CP042582_1_972884_972138.
- H+ + Dodecanoyl-ACP + Malonyl-acyl-carrierprotein- -> CO2 + 3-oxotetradecanoyl-acp + ACP in the cytosol. dodecanoyl-[acyl-carrier-protein]:malonyl-[acyl-carrier-protein] C-acyltransferase (decarboxylating) (EC 2.3.1.179, 2.3.1.41), encoded by NZ_CP042582_1_1431683_1432903 or NZ_CP042582_1_1697096_1695576 or NZ_CP042582_1_1912741_1911539 or NZ_CP042582_1_1995473_1993839 or NZ_CP042582_1_2421667_2423262 or NZ_CP042582_1_289610_288066 or NZ_CP042582_1_3019365_3018400 or NZ_CP042582_1_3287269_3285674 or NZ_CP042582_1_3325721_3324504 or NZ_CP042582_1_3498466_3497210 or NZ_CP042582_1_4995552_4996958 or NZ_CP042582_1_5306979_5308640 or NZ_CP042582_1_5761636_5760167.
- NADP + HMA <-> H+ + NADPH + 3-oxotetradecanoyl-acp in the cytosol. (3R)-3-Hydroxytetradecanoyl-[acyl-carrier-protein]:NADP+ oxidoreductase (EC 2.3.1.86), encoded by NZ_CP042582_1_1697096_1695576 or NZ_CP042582_1_1995473_1993839 or NZ_CP042582_1_2421667_2423262 or NZ_CP042582_1_289610_288066 or NZ_CP042582_1_3287269_3285674 or NZ_CP042582_1_3499693_3498959 or NZ_CP042582_1_4995552_4996958 or NZ_CP042582_1_5306979_5308640 or NZ_CP042582_1_5761636_5760167.
- (R)-3-Hydroxybutanoyl-[acyl-carrier protein] -> H2O + But-2-enoyl-[acyl-carrier protein] in the cytosol. (3R)-3-Hydroxybutanoyl-[acyl-carrier-protein] hydro-lyase (EC 4.2.1.59, 4.2.1.58, 4.2.1.60, 4.2.1.61), no gene assigned.
- H+ + NADH + But-2-enoyl-[acyl-carrier protein] -> NAD + Butyryl-ACP in the cytosol. Butyryl-[acyl-carrier protein]:malonyl-CoA C-acyltransferase(decarboxylating, oxoacyl- and enoyl-reducing) (EC 2.3.1.86), encoded by NZ_CP042582_1_1697096_1695576 or NZ_CP042582_1_1995473_1993839 or NZ_CP042582_1_2421667_2423262 or NZ_CP042582_1_289610_288066 or NZ_CP042582_1_3287269_3285674 or NZ_CP042582_1_4193535_4194311 or NZ_CP042582_1_4995552_4996958 or NZ_CP042582_1_5306979_5308640 or NZ_CP042582_1_5761636_5760167 or NZ_CP042582_1_972884_972138.
- H+ + Butyryl-ACP + Malonyl-acyl-carrierprotein- -> CO2 + 3-Oxohexanoyl-[acp] + ACP in the cytosol. butyryl-[acyl-carrier protein]:malonyl-[acyl-carrier-protein] C-acyltransferase (decarboxylating) (EC 2.3.1.179, 2.3.1.41), encoded by NZ_CP042582_1_1431683_1432903 or NZ_CP042582_1_1697096_1695576 or NZ_CP042582_1_1912741_1911539 or NZ_CP042582_1_1995473_1993839 or NZ_CP042582_1_2421667_2423262 or NZ_CP042582_1_289610_288066 or NZ_CP042582_1_3019365_3018400 or NZ_CP042582_1_3287269_3285674 or NZ_CP042582_1_3325721_3324504 or NZ_CP042582_1_3498466_3497210 or NZ_CP042582_1_4995552_4996958 or NZ_CP042582_1_5306979_5308640 or NZ_CP042582_1_5761636_5760167.
- NADP + D-3-Hydroxyhexanoyl-[acp] <-> H+ + NADPH + 3-Oxohexanoyl-[acp] in the cytosol. (3R)-3-Hydroxyhexanoyl-[acyl-carrier-protein]:NADP+ oxidoreductase (EC 2.3.1.86), encoded by NZ_CP042582_1_1697096_1695576 or NZ_CP042582_1_1995473_1993839 or NZ_CP042582_1_2421667_2423262 or NZ_CP042582_1_289610_288066 or NZ_CP042582_1_3287269_3285674 or NZ_CP042582_1_3499693_3498959 or NZ_CP042582_1_4995552_4996958 or NZ_CP042582_1_5306979_5308640 or NZ_CP042582_1_5761636_5760167.
- (R)-3-Hydroxyacyl-[acyl-carrier protein] <-> H2O + But-2-enoyl-[acyl-carrier protein] in the cytosol. 3-hydroxyacyl-[acyl-carrier-protein] dehydratase (n-C4:0) (EC 4.2.1.59, 4.2.1.58, 4.2.1.60, 4.2.1.61), no gene assigned.
- D-3-Hydroxyhexanoyl-[acp] <-> H2O + (2E)-Hexenoyl-[acp] in the cytosol. (3R)-3-Hydroxybutanoyl-[acyl-carrier-protein] hydro-lyase (EC 2.3.1.86), encoded by NZ_CP042582_1_1697096_1695576 or NZ_CP042582_1_1995473_1993839 or NZ_CP042582_1_2421667_2423262 or NZ_CP042582_1_289610_288066 or NZ_CP042582_1_3287269_3285674 or NZ_CP042582_1_4995552_4996958 or NZ_CP042582_1_5306979_5308640 or NZ_CP042582_1_5761636_5760167.
- H+ + NADH + (2E)-Hexenoyl-[acp] -> NAD + Hexanoyl-ACP in the cytosol. Hexanoyl-[acyl-carrier protein]:malonyl-CoA C-acyltransferase(decarboxylating, oxoacyl- and enoyl-reducing) (EC 2.3.1.86), encoded by NZ_CP042582_1_1697096_1695576 or NZ_CP042582_1_1995473_1993839 or NZ_CP042582_1_2421667_2423262 or NZ_CP042582_1_289610_288066 or NZ_CP042582_1_3287269_3285674 or NZ_CP042582_1_4193535_4194311 or NZ_CP042582_1_4995552_4996958 or NZ_CP042582_1_5306979_5308640 or NZ_CP042582_1_5761636_5760167 or NZ_CP042582_1_972884_972138.
- H+ + Hexanoyl-ACP + Malonyl-acyl-carrierprotein- -> CO2 + 3-oxooctanoyl-acp + ACP in the cytosol. hexanoyl-[acyl-carrier protein]:malonyl-[acyl-carrier-protein] C-acyltransferase (decarboxylating) (EC 2.3.1.179, 2.3.1.41), encoded by NZ_CP042582_1_1431683_1432903 or NZ_CP042582_1_1697096_1695576 or NZ_CP042582_1_1912741_1911539 or NZ_CP042582_1_1995473_1993839 or NZ_CP042582_1_2421667_2423262 or NZ_CP042582_1_289610_288066 or NZ_CP042582_1_3019365_3018400 or NZ_CP042582_1_3287269_3285674 or NZ_CP042582_1_3325721_3324504 or NZ_CP042582_1_3498466_3497210 or NZ_CP042582_1_4995552_4996958 or NZ_CP042582_1_5306979_5308640 or NZ_CP042582_1_5761636_5760167.
- NADP + (R)-3-Hydroxyoctanoyl-[acyl-carrier protein] <-> H+ + NADPH + 3-oxooctanoyl-acp in the cytosol. (3R)-3-Hydroxyoctanoyl-[acyl-carrier-protein]:NADP+ oxidoreductase (EC 2.3.1.86), encoded by NZ_CP042582_1_1697096_1695576 or NZ_CP042582_1_1995473_1993839 or NZ_CP042582_1_2421667_2423262 or NZ_CP042582_1_289610_288066 or NZ_CP042582_1_3287269_3285674 or NZ_CP042582_1_3499693_3498959 or NZ_CP042582_1_4995552_4996958 or NZ_CP042582_1_5306979_5308640 or NZ_CP042582_1_5761636_5760167.
- R-3-hydroxypalmitoyl-acyl-carrierprotein- <-> H2O + (2E)-Hexadecenoyl-[acp] in the cytosol. (3R)-3-Hydroxypalmitoyl-[acyl-carrier-protein] hydro-lyase (EC 2.3.1.86), encoded by NZ_CP042582_1_1697096_1695576 or NZ_CP042582_1_1995473_1993839 or NZ_CP042582_1_2421667_2423262 or NZ_CP042582_1_289610_288066 or NZ_CP042582_1_3287269_3285674 or NZ_CP042582_1_4995552_4996958 or NZ_CP042582_1_5306979_5308640 or NZ_CP042582_1_5761636_5760167.
- H+ + NADH + (2E)-Hexadecenoyl-[acp] -> NAD + hexadecanoyl-acp in the cytosol. Hexadecanoyl-[acyl-carrier protein]:malonyl-CoA C-acyltransferase(decarboxylating, oxoacyl- and enoyl-reducing) (EC 2.3.1.86), encoded by NZ_CP042582_1_1697096_1695576 or NZ_CP042582_1_1995473_1993839 or NZ_CP042582_1_2421667_2423262 or NZ_CP042582_1_289610_288066 or NZ_CP042582_1_3287269_3285674 or NZ_CP042582_1_4193535_4194311 or NZ_CP042582_1_4995552_4996958 or NZ_CP042582_1_5306979_5308640 or NZ_CP042582_1_5761636_5760167 or NZ_CP042582_1_972884_972138.
- H+ + NADH + (2E)-Hexadecenoyl-[acp] -> NAD + Palmitoyl-ACP in the cytosol. trans hexadecenoyl-[acp] reductase (EC 1.3.1.9), encoded by NZ_CP042582_1_4193535_4194311 or NZ_CP042582_1_972884_972138.
- H+ + Malonyl-acyl-carrierprotein- + Palmitoyl-ACP -> CO2 + ACP + 3-Oxooctadecanoyl-[acyl-carrier protein] in the cytosol. 3-oxoacyl-[acyl-carrier-protein] synthase (n-C18:0) (EC 2.3.1.179, 2.3.1.41), encoded by NZ_CP042582_1_1431683_1432903 or NZ_CP042582_1_1912741_1911539 or NZ_CP042582_1_3325721_3324504 or NZ_CP042582_1_3498466_3497210.
- H+ + NADPH + 3-Oxooctadecanoyl-[acyl-carrier protein] <-> NADP + R-3-Hydroxyoctadecanoyl-acyl-carrierprotein- in the cytosol. 3-oxoacyl-[acyl-carrier-protein] reductase (n-C18:0) (EC 1.1.1.100), encoded by NZ_CP042582_1_3499693_3498959.
- R-3-Hydroxyoctadecanoyl-acyl-carrierprotein- -> H2O + trans-octadec-2-enoyl-[acyl-carrier protein] in the cytosol. 3-hydroxyacyl-[acyl-carrier-protein] dehydratase (n-C18:0) (EC 4.2.1.59, 4.2.1.58, 4.2.1.60, 4.2.1.61), no gene assigned.
- (R)-3-Hydroxyoctanoyl-[acyl-carrier protein] -> H2O + (2E)-Octenoyl-[acp] in the cytosol. (3R)-3-Hydroxybutanoyl-[acyl-carrier-protein] hydro-lyase (EC 2.3.1.86), encoded by NZ_CP042582_1_1697096_1695576 or NZ_CP042582_1_1995473_1993839 or NZ_CP042582_1_2421667_2423262 or NZ_CP042582_1_289610_288066 or NZ_CP042582_1_3287269_3285674 or NZ_CP042582_1_4995552_4996958 or NZ_CP042582_1_5306979_5308640 or NZ_CP042582_1_5761636_5760167.
- H+ + NADH + (2E)-Octenoyl-[acp] -> NAD + Octanoyl-ACP in the cytosol. Octanoyl-[acyl-carrier protein]:malonyl-CoA C-acyltransferase(decarboxylating, oxoacyl- and enoyl-reducing) (EC 2.3.1.86), encoded by NZ_CP042582_1_1697096_1695576 or NZ_CP042582_1_1995473_1993839 or NZ_CP042582_1_2421667_2423262 or NZ_CP042582_1_289610_288066 or NZ_CP042582_1_3287269_3285674 or NZ_CP042582_1_4193535_4194311 or NZ_CP042582_1_4995552_4996958 or NZ_CP042582_1_5306979_5308640 or NZ_CP042582_1_5761636_5760167 or NZ_CP042582_1_972884_972138.
- H+ + Octanoyl-ACP + Malonyl-acyl-carrierprotein- -> CO2 + 3-oxodecanoyl-acp + ACP in the cytosol. Octanoyl-[acyl-carrier protein]:malonyl-[acyl-carrier-protein] C-acyltransferase (decarboxylating) (EC 2.3.1.179, 2.3.1.41), encoded by NZ_CP042582_1_1431683_1432903 or NZ_CP042582_1_1697096_1695576 or NZ_CP042582_1_1912741_1911539 or NZ_CP042582_1_1995473_1993839 or NZ_CP042582_1_2421667_2423262 or NZ_CP042582_1_289610_288066 or NZ_CP042582_1_3019365_3018400 or NZ_CP042582_1_3287269_3285674 or NZ_CP042582_1_3325721_3324504 or NZ_CP042582_1_3498466_3497210 or NZ_CP042582_1_4995552_4996958 or NZ_CP042582_1_5306979_5308640 or NZ_CP042582_1_5761636_5760167.
- H+ + NADPH + 3-oxodecanoyl-acp -> NADP + (R)-3-Hydroxydecanoyl-[acyl-carrier protein] in the cytosol. (3R)-3-Hydroxydecanoyl-[acyl-carrier-protein]:NADP+ oxidoreductase (EC 2.3.1.86), encoded by NZ_CP042582_1_1697096_1695576 or NZ_CP042582_1_1995473_1993839 or NZ_CP042582_1_2421667_2423262 or NZ_CP042582_1_289610_288066 or NZ_CP042582_1_3287269_3285674 or NZ_CP042582_1_3499693_3498959 or NZ_CP042582_1_4995552_4996958 or NZ_CP042582_1_5306979_5308640 or NZ_CP042582_1_5761636_5760167.
- (R)-3-Hydroxydecanoyl-[acyl-carrier protein] <-> H2O + (2E)-Decenoyl-[acp] in the cytosol. (3R)-3-Hydroxybutanoyl-[acyl-carrier-protein] hydro-lyase (EC 2.3.1.86), encoded by NZ_CP042582_1_1697096_1695576 or NZ_CP042582_1_1995473_1993839 or NZ_CP042582_1_2421667_2423262 or NZ_CP042582_1_289610_288066 or NZ_CP042582_1_3287269_3285674 or NZ_CP042582_1_4995552_4996958 or NZ_CP042582_1_5306979_5308640 or NZ_CP042582_1_5761636_5760167.
- H+ + NADH + (2E)-Decenoyl-[acp] -> NAD + Decanoyl-ACP in the cytosol. Decanoyl-[acyl-carrier protein]:malonyl-CoA C-acyltransferase(decarboxylating, oxoacyl- and enoyl-reducing) (EC 2.3.1.86), encoded by NZ_CP042582_1_1697096_1695576 or NZ_CP042582_1_1995473_1993839 or NZ_CP042582_1_2421667_2423262 or NZ_CP042582_1_289610_288066 or NZ_CP042582_1_3287269_3285674 or NZ_CP042582_1_4193535_4194311 or NZ_CP042582_1_4995552_4996958 or NZ_CP042582_1_5306979_5308640 or NZ_CP042582_1_5761636_5760167 or NZ_CP042582_1_972884_972138.
- H+ + Decanoyl-ACP + Malonyl-acyl-carrierprotein- -> CO2 + 3-oxododecanoyl-acp + ACP in the cytosol. Decanoyl-[acyl-carrier protein]:malonyl-[acyl-carrier-protein] C-acyltransferase (decarboxylating) (EC 2.3.1.179, 2.3.1.41), encoded by NZ_CP042582_1_1431683_1432903 or NZ_CP042582_1_1697096_1695576 or NZ_CP042582_1_1912741_1911539 or NZ_CP042582_1_1995473_1993839 or NZ_CP042582_1_2421667_2423262 or NZ_CP042582_1_289610_288066 or NZ_CP042582_1_3019365_3018400 or NZ_CP042582_1_3287269_3285674 or NZ_CP042582_1_3325721_3324504 or NZ_CP042582_1_3498466_3497210 or NZ_CP042582_1_4995552_4996958 or NZ_CP042582_1_5306979_5308640 or NZ_CP042582_1_5761636_5760167.
- NADP + D-3-Hydroxydodecanoyl-[acp] <-> H+ + NADPH + 3-oxododecanoyl-acp in the cytosol. (3R)-3-Hydroxydodecanoyl-[acyl-carrier-protein]:NADP+ oxidoreductase (EC 2.3.1.86), encoded by NZ_CP042582_1_1697096_1695576 or NZ_CP042582_1_1995473_1993839 or NZ_CP042582_1_2421667_2423262 or NZ_CP042582_1_289610_288066 or NZ_CP042582_1_3287269_3285674 or NZ_CP042582_1_3499693_3498959 or NZ_CP042582_1_4995552_4996958 or NZ_CP042582_1_5306979_5308640 or NZ_CP042582_1_5761636_5760167.
- HMA <-> H2O + (2E)-Tetradecenoyl-[acp] in the cytosol. (3R)-3-Hydroxypalmitoyl-[acyl-carrier-protein] hydro-lyase (EC 2.3.1.86), encoded by NZ_CP042582_1_1697096_1695576 or NZ_CP042582_1_1995473_1993839 or NZ_CP042582_1_2421667_2423262 or NZ_CP042582_1_289610_288066 or NZ_CP042582_1_3287269_3285674 or NZ_CP042582_1_4995552_4996958 or NZ_CP042582_1_5306979_5308640 or NZ_CP042582_1_5761636_5760167.
- H+ + NADH + (2E)-Tetradecenoyl-[acp] -> NAD + Myristoyl-ACP in the cytosol. Tetradecanoyl-[acyl-carrier protein]:malonyl-CoA C-acyltransferase(decarboxylating, oxoacyl- and enoyl-reducing) (EC 2.3.1.86), encoded by NZ_CP042582_1_1697096_1695576 or NZ_CP042582_1_1995473_1993839 or NZ_CP042582_1_2421667_2423262 or NZ_CP042582_1_289610_288066 or NZ_CP042582_1_3287269_3285674 or NZ_CP042582_1_4193535_4194311 or NZ_CP042582_1_4995552_4996958 or NZ_CP042582_1_5306979_5308640 or NZ_CP042582_1_5761636_5760167 or NZ_CP042582_1_972884_972138.
- H+ + Myristoyl-ACP + Malonyl-acyl-carrierprotein- -> CO2 + 3-oxohexadecanoyl-acp + ACP in the cytosol. Tetradecanoyl-[acyl-carrier protein]:malonyl-[acyl-carrier-protein] C-acyltransferase (decarboxylating) (EC 2.3.1.179, 2.3.1.41), encoded by NZ_CP042582_1_1431683_1432903 or NZ_CP042582_1_1697096_1695576 or NZ_CP042582_1_1912741_1911539 or NZ_CP042582_1_1995473_1993839 or NZ_CP042582_1_2421667_2423262 or NZ_CP042582_1_289610_288066 or NZ_CP042582_1_3019365_3018400 or NZ_CP042582_1_3287269_3285674 or NZ_CP042582_1_3325721_3324504 or NZ_CP042582_1_3498466_3497210 or NZ_CP042582_1_4995552_4996958 or NZ_CP042582_1_5306979_5308640 or NZ_CP042582_1_5761636_5760167.
- NADP + R-3-hydroxypalmitoyl-acyl-carrierprotein- <-> H+ + NADPH + 3-oxohexadecanoyl-acp in the cytosol. (3R)-3-Hydroxypalmitoyl-[acyl-carrier-protein]:NADP+ oxidoreductase (EC 2.3.1.86), encoded by NZ_CP042582_1_1697096_1695576 or NZ_CP042582_1_1995473_1993839 or NZ_CP042582_1_2421667_2423262 or NZ_CP042582_1_289610_288066 or NZ_CP042582_1_3287269_3285674 or NZ_CP042582_1_3499693_3498959 or NZ_CP042582_1_4995552_4996958 or NZ_CP042582_1_5306979_5308640 or NZ_CP042582_1_5761636_5760167.
- NADP + (R)-3-Hydroxybutanoyl-[acyl-carrier protein] <-> H+ + NADPH + Acetoacetyl-ACP in the cytosol. (3R)-3-Hydroxybutanoyl-[acyl-carrier protein]:NADP+ oxidoreductase (EC 2.3.1.86), encoded by NZ_CP042582_1_1697096_1695576 or NZ_CP042582_1_1995473_1993839 or NZ_CP042582_1_2421667_2423262 or NZ_CP042582_1_289610_288066 or NZ_CP042582_1_3287269_3285674 or NZ_CP042582_1_3499693_3498959 or NZ_CP042582_1_4995552_4996958 or NZ_CP042582_1_5306979_5308640 or NZ_CP042582_1_5761636_5760167.
- H+ + NADH + trans-2,3-Dehydroacyl-[acyl-carrier protein] -> NAD + Acyl-[acyl-carrier protein] in the cytosol. acyl-[acyl-carrier-protein]:NAD+ oxidoreductase (EC 1.3.1.9), encoded by NZ_CP042582_1_4193535_4194311 or NZ_CP042582_1_972884_972138.
- R-3-hydroxypalmitoyl-acyl-carrierprotein- <-> H2O + 2-Hexadecenoyl-[acyl-carrier protein] in the cytosol. (3R)-3-Hydroxypalmitoyl-[acyl-carrier protein] hydro-lyase (EC 4.2.1.59, 4.2.1.58, 4.2.1.60, 4.2.1.61), no gene assigned.
- H+ + NADH + (2E)-Octadecenoyl-[acp] -> NAD + Stearoyl-[acyl-carrier protein] in the cytosol. rxn07579 (EC 1.3.1.9), encoded by NZ_CP042582_1_4193535_4194311 or NZ_CP042582_1_972884_972138.
- H+ + Malonyl-acyl-carrierprotein- + cis-dec-3-enoyl-[acyl-carrier protein] -> CO2 + ACP + 3-oxo-cis-dodec-5-enoyl-[acyl-carrier protein] in the cytosol. 3-oxoacyl-[acyl-carrier-protein] synthase (n-C12:1) (EC 2.3.1.179, 2.3.1.41), encoded by NZ_CP042582_1_1431683_1432903 or NZ_CP042582_1_1912741_1911539 or NZ_CP042582_1_3325721_3324504 or NZ_CP042582_1_3498466_3497210.
- H+ + NADPH + 3-oxo-cis-dodec-5-enoyl-[acyl-carrier protein] <-> NADP + (R)-3-hydroxy-cis-dodec-5-enoyl-[acyl-carrier protein] in the cytosol. 3-oxoacyl-[acyl-carrier-protein] reductase (n-C12:1) (EC 1.1.1.100), encoded by NZ_CP042582_1_3499693_3498959.
- (R)-3-hydroxy-cis-dodec-5-enoyl-[acyl-carrier protein] -> H2O + trans-3-cis-5-dodecenoyl-[acyl-carrier protein] in the cytosol. 3-hydroxyacyl-[acyl-carrier-protein] dehydratase (n-C12:1) (EC 4.2.1.59, 4.2.1.58, 4.2.1.60, 4.2.1.61), no gene assigned.
- H+ + NADH + trans-3-cis-5-dodecenoyl-[acyl-carrier protein] <-> NAD + cis-dodec-5-enoyl-[acyl-carrier protein] in the cytosol. enoyl-[acyl-carrier-protein] reductase (NADH) (n-C12:1) (EC 1.3.1.9), encoded by NZ_CP042582_1_4193535_4194311 or NZ_CP042582_1_972884_972138.
- H+ + Malonyl-acyl-carrierprotein- + cis-dodec-5-enoyl-[acyl-carrier protein] -> CO2 + ACP + 3-oxo-cis-myristol-7-eoyl-[acyl-carrier protein] in the cytosol. 3-oxoacyl-[acyl-carrier-protein] synthase (n-C14:1) (EC 2.3.1.179, 2.3.1.41), encoded by NZ_CP042582_1_1431683_1432903 or NZ_CP042582_1_1912741_1911539 or NZ_CP042582_1_3325721_3324504 or NZ_CP042582_1_3498466_3497210.
- H+ + NADPH + 3-oxo-cis-myristol-7-eoyl-[acyl-carrier protein] <-> NADP + (R)-3-hydroxy-cis-myristol-7-eoyl-[acyl-carrier protein] in the cytosol. 3-oxoacyl-[acyl-carrier-protein] reductase (n-C14:1) (EC 1.1.1.100), encoded by NZ_CP042582_1_3499693_3498959.
- (R)-3-hydroxy-cis-myristol-7-eoyl-[acyl-carrier protein] -> H2O + trans-3-cis-7-myristoleoyl-[acyl-carrier protein] in the cytosol. 3-hydroxyacyl-[acyl-carrier-protein] dehydratase (n-C14:1) (EC 4.2.1.59, 4.2.1.58, 4.2.1.60, 4.2.1.61), no gene assigned.
- H+ + NADH + trans-3-cis-7-myristoleoyl-[acyl-carrier protein] <-> NAD + Tetradecenoyl-ACP in the cytosol. enoyl-[acyl-carrier-protein] reductase (NADH) (n-C14:1) (EC 1.3.1.9), encoded by NZ_CP042582_1_4193535_4194311 or NZ_CP042582_1_972884_972138.
- H+ + Malonyl-acyl-carrierprotein- + Tetradecenoyl-ACP -> CO2 + ACP + 3-oxo-cis-palm-9-eoyl-[acyl-carrier protein] in the cytosol. 3-oxoacyl-[acyl-carrier-protein] synthase (n-C16:1) (EC 2.3.1.179, 2.3.1.41), encoded by NZ_CP042582_1_1431683_1432903 or NZ_CP042582_1_1912741_1911539 or NZ_CP042582_1_3325721_3324504 or NZ_CP042582_1_3498466_3497210.
- H+ + NADPH + 3-oxo-cis-palm-9-eoyl-[acyl-carrier protein] <-> NADP + (R)-3-hydroxy-cis-palm-9-eoyl-[acyl-carrier protein] in the cytosol. 3-oxoacyl-[acyl-carrier-protein] reductase (n-C16:1) (EC 1.1.1.100), encoded by NZ_CP042582_1_3499693_3498959.
- (R)-3-hydroxy-cis-palm-9-eoyl-[acyl-carrier protein] -> H2O + trans-3-cis-9-palmitoleoyl-[acyl-carrier protein] in the cytosol. 3-hydroxyacyl-[acyl-carrier-protein] dehydratase (n-C16:1) (EC 4.2.1.59, 4.2.1.58, 4.2.1.60, 4.2.1.61), no gene assigned.
- H+ + NADH + trans-3-cis-9-palmitoleoyl-[acyl-carrier protein] <-> NAD + Hexadecenoyl-ACP in the cytosol. enoyl-[acyl-carrier-protein] reductase (NADH) (n-C16:1) (EC 1.3.1.9), encoded by NZ_CP042582_1_4193535_4194311 or NZ_CP042582_1_972884_972138.
- H+ + Malonyl-acyl-carrierprotein- + Hexadecenoyl-ACP -> CO2 + ACP + 3-oxo-cis-vacc-11-enoyl-[acyl-carrier protein] in the cytosol. 3-oxoacyl-[acyl-carrier-protein] synthase (n-C18:1) (EC 2.3.1.179, 2.3.1.41), encoded by NZ_CP042582_1_1431683_1432903 or NZ_CP042582_1_1912741_1911539 or NZ_CP042582_1_3325721_3324504 or NZ_CP042582_1_3498466_3497210.
- H+ + NADPH + 3-oxo-cis-vacc-11-enoyl-[acyl-carrier protein] <-> NADP + (R)-3-hydroxy-cis-vacc-11-enoyl-[acyl-carrier protein] in the cytosol. 3-oxoacyl-[acyl-carrier-protein] reductase (n-C18:1) (EC 1.1.1.100), encoded by NZ_CP042582_1_3499693_3498959.
- (R)-3-hydroxy-cis-vacc-11-enoyl-[acyl-carrier protein] -> H2O + trans-3-cis-11-vacceoyl-[acyl-carrier protein] in the cytosol. 3-hydroxyacyl-[acyl-carrier-protein] dehydratase (n-C18:1) (EC 4.2.1.59, 4.2.1.58, 4.2.1.60, 4.2.1.61), no gene assigned.
- H+ + NADH + trans-3-cis-11-vacceoyl-[acyl-carrier protein] <-> NAD + Octadecenoyl-ACP in the cytosol. enoyl-[acyl-carrier-protein] reductase (NADH) (n-C18:1) (EC 1.3.1.9), encoded by NZ_CP042582_1_4193535_4194311 or NZ_CP042582_1_972884_972138.
- 12 H+ + 8 NADPH + 4 Malonyl-acyl-carrierprotein- + Iso-C6:0 ACP -> 4 H2O + 4 CO2 + 8 NADP + 4 ACP + Iso-C14:0 ACP in the cytosol. b-ketoacyl synthetase (Iso-C14:0) (EC 2.3.1.179, 2.3.1.41), encoded by NZ_CP042582_1_1431683_1432903 or NZ_CP042582_1_1912741_1911539 or NZ_CP042582_1_3325721_3324504 or NZ_CP042582_1_3498466_3497210.
- 12 H+ + 8 NADPH + 4 Malonyl-acyl-carrierprotein- + Iso-C7:0 ACP -> 4 H2O + 4 CO2 + 8 NADP + 4 ACP + iso-C15:0 ACP in the cytosol. b-ketoacyl synthetase (Iso-C15:0) (EC 2.3.1.179, 2.3.1.41), encoded by NZ_CP042582_1_1431683_1432903 or NZ_CP042582_1_1912741_1911539 or NZ_CP042582_1_3325721_3324504 or NZ_CP042582_1_3498466_3497210.
- 15 H+ + 10 NADPH + 5 Malonyl-acyl-carrierprotein- + Fatty Acid (n-C5:0 ACP) -> 5 H2O + 5 CO2 + 10 NADP + 5 ACP + pentadecanoyl-ACP (n-C15:0ACP) in the cytosol. b-ketoacyl synthetase (C15:0) (EC 2.3.1.179, 2.3.1.41), encoded by NZ_CP042582_1_1431683_1432903 or NZ_CP042582_1_1912741_1911539 or NZ_CP042582_1_3325721_3324504 or NZ_CP042582_1_3498466_3497210.
- 15 H+ + 10 NADPH + 5 Malonyl-acyl-carrierprotein- + Iso-C6:0 ACP -> 5 H2O + 5 CO2 + 10 NADP + 5 ACP + Iso-C16:0 ACP in the cytosol. b-ketoacyl synthetase (Iso-C16:0) (EC 2.3.1.179, 2.3.1.41), encoded by NZ_CP042582_1_1431683_1432903 or NZ_CP042582_1_1912741_1911539 or NZ_CP042582_1_3325721_3324504 or NZ_CP042582_1_3498466_3497210.
- 18 H+ + 12 NADPH + 6 Malonyl-acyl-carrierprotein- + Fatty Acid (n-C5:0 ACP) -> 6 H2O + 6 CO2 + 12 NADP + 6 ACP + heptadecanoyl-ACP (n-C17:0ACP) in the cytosol. b-ketoacyl synthetase (C17:0) (EC 2.3.1.179, 2.3.1.41), encoded by NZ_CP042582_1_1431683_1432903 or NZ_CP042582_1_1912741_1911539 or NZ_CP042582_1_3325721_3324504 or NZ_CP042582_1_3498466_3497210.
- H+ + Malonyl-acyl-carrierprotein- -> CO2 + Acetyl-ACP in the cytosol. MALONYL-ACPDECARBOX-RXN (EC 2.3.1.179, 2.3.1.41), encoded by NZ_CP042582_1_1431683_1432903 or NZ_CP042582_1_1912741_1911539 or NZ_CP042582_1_3325721_3324504 or NZ_CP042582_1_3498466_3497210.
- H+ + Malonyl-acyl-carrierprotein- + Acetyl-ACP -> CO2 + Acetoacetyl-ACP + ACP in the cytosol. Acyl-[acyl-carrier-protein]:malonyl-[acyl-carrier-protein] C-acyltransferase (decarboxylating) (EC 2.3.1.179, 2.3.1.41), encoded by NZ_CP042582_1_1431683_1432903 or NZ_CP042582_1_1697096_1695576 or NZ_CP042582_1_1912741_1911539 or NZ_CP042582_1_1995473_1993839 or NZ_CP042582_1_2421667_2423262 or NZ_CP042582_1_289610_288066 or NZ_CP042582_1_3019365_3018400 or NZ_CP042582_1_3287269_3285674 or NZ_CP042582_1_3325721_3324504 or NZ_CP042582_1_3498466_3497210 or NZ_CP042582_1_4995552_4996958 or NZ_CP042582_1_5306979_5308640 or NZ_CP042582_1_5761636_5760167.

Genes: NZ_CP042582_1_1697096_1695576, NZ_CP042582_1_1995473_1993839, NZ_CP042582_1_2421667_2423262, NZ_CP042582_1_289610_288066, NZ_CP042582_1_3287269_3285674, NZ_CP042582_1_4193535_4194311, NZ_CP042582_1_4995552_4996958, NZ_CP042582_1_5306979_5308640, NZ_CP042582_1_5761636_5760167, NZ_CP042582_1_972884_972138, NZ_CP042582_1_3499693_3498959, NZ_CP042582_1_1431683_1432903, NZ_CP042582_1_1912741_1911539, NZ_CP042582_1_3019365_3018400, NZ_CP042582_1_3325721_3324504, NZ_CP042582_1_3498466_3497210

Subsystem: gondoate biosynthesis (anaerobic)